7,8-dihydroneopterin triphosphate biosynthesis in Robertkochia marina

Class: Cofactor biosynthesis. Proteins placed by automatic annotation (unreviewed entries).

Sub-pathway: 7,8-dihydroneopterin triphosphate from GTP
Step 1 of 1: GTP cyclohydrolase I (EC 3.5.4.16). Genes: folE (E7Z59_14630, A0A4S3LX96), folE (E7Z59_09340, A0A4S3M1E2)
  GTP + H2O = 7,8-dihydroneopterin 3'-triphosphate + formate + H(+) [RHEA:17473]
